Vesicle trafficking > multi-pathway trafficking regulation > vesicle tethering > RAB5-RAB7-dependent pathway > RAB5 plant-specific effector (PUF2)
Spirodela polyrhiza, MapMan bin assignment (MapMan store resource 545)

Identifier: 22.5.2.5.4
Parent bin: Vesicle trafficking > multi-pathway trafficking regulation > vesicle tethering > RAB5-RAB7-dependent pathway

Genes assigned to this bin (1):
- spipo13g0038300
